# Inositol phosphate metabolism - Shewanella vesiculosa
KEGG pathway svm00562
Organism: Shewanella vesiculosa (Prokaryotes > Bacteria > other Gammaproteobacteria > Shewanella)
Genes are placed on KEGG's reference pathway by orthology. The organism may not use every step.
Only part of this genome's gene assignments is listed here.
Class: Metabolism > Carbohydrate metabolism

## Reactions
- 1D-myo-Inositol 3-phosphate => myo-Inositol. 1D-myo-Inositol 3-phosphate + H2O <=> myo-Inositol + Orthophosphate (R01187, EC 3.1.3.25). Catalysed by myo-inositol-1(or 4)-monophosphatase: suhB (KDH10_001385).
- Inositol 1-phosphate => myo-Inositol. Inositol 1-phosphate + H2O <=> myo-Inositol + Orthophosphate (R01185, EC 3.1.3.25). Catalysed by myo-inositol-1(or 4)-monophosphatase: suhB.
- 3-Oxopropanoate => Acetyl-CoA. 3-Oxopropanoate + CoA + NAD+ <=> Acetyl-CoA + CO2 + NADH + H+ (R00705, EC 1.2.1.18, 1.2.1.27). Catalysed by malonate-semialdehyde dehydrogenase (acetylating) / methylmalonate-semialdehyde dehydrogenase: KDH10_004022.
- 3-Oxopropanoate => Acetyl-CoA. 3-Oxopropanoate + CoA + NADP+ <=> Acetyl-CoA + CO2 + NADPH + H+ (R00706, EC 1.2.1.18). Catalysed by malonate-semialdehyde dehydrogenase (acetylating) / methylmalonate-semialdehyde dehydrogenase: KDH10_004022.
- Glycerone phosphate => D-Glyceraldehyde 3-phosphate. D-Glyceraldehyde 3-phosphate <=> Glycerone phosphate (R01015, EC 5.3.1.1). Catalysed by triosephosphate isomerase (TIM): KDH10_001986.
- myo-Inositol 4-phosphate => myo-Inositol. myo-Inositol 4-phosphate + H2O <=> myo-Inositol + Orthophosphate (R01186, EC 3.1.3.25). Catalysed by myo-inositol-1(or 4)-monophosphatase: suhB.
